Organism: Oryza meyeriana var. granulata

Inferred computationally, by protein orthology, from the curated rice pathway; names of forms and residue numbers follow that pathway's proteins.

Steps in order:

Step 1: Cyanate lyase
Reaction: HCO3- + cyanate + H+ -> CO2 + carbamate
Takes place in: cytosol
Enzyme or catalyst: GrLcomp35063_c0_seq1, cyanate hydratase activity (EC 4.2.1.104)
Where:
  HCO3- = hydrogencarbonate
Leads to: step 2

Step 2: carbonic anhydrase
Reaction: CO2 + H2O -> HCO3-
Takes place in: cytosol
Enzyme or catalyst: carbonate dehydratase, carbonate dehydratase activity (EC 4.2.1.1)
Where:
  carbonate dehydratase = any of Homologues of bifunctional monodehydroascorbate reductase and carbonic anhydrasenectarin-3 precursor (LOC_OS02G33030), Homologues of carbonic anhydrase (LOC_OS01G45274), Homologues of carbonic anhydrase (LOC_OS09G28910)
  Homologues of bifunctional monodehydroascorbate reductase and carbonic anhydrasenectarin-3 precursor (LOC_OS02G33030) = any of GrLcomp109620_c0_seq25, GrLcomp97352_c0_seq1, GrLcomp98349_c0_seq1, GrLcomp106736_c0_seq18, GrLcomp109620_c0_seq31, GrLcomp106736_c0_seq22, GrLcomp97352_c0_seq2, GrLcomp109620_c0_seq24
  Homologues of carbonic anhydrase (LOC_OS01G45274) = any of GrLcomp100946_c0_seq1, GrLcomp103022_c0_seq2, GrLcomp103022_c0_seq1
  Homologues of carbonic anhydrase (LOC_OS09G28910) = any of GrLcomp30240_c0_seq1, GrLcomp39936_c0_seq1

Members (14): GrLcomp100946_c0_seq1, GrLcomp103022_c0_seq1, GrLcomp103022_c0_seq2, GrLcomp106736_c0_seq18, GrLcomp106736_c0_seq22, GrLcomp109620_c0_seq24, GrLcomp109620_c0_seq25, GrLcomp109620_c0_seq31, GrLcomp30240_c0_seq1, GrLcomp35063_c0_seq1, GrLcomp39936_c0_seq1, GrLcomp97352_c0_seq1, GrLcomp97352_c0_seq2, GrLcomp98349_c0_seq1

Pathway: Cyanate degradation
Plant Reactome R-OGR-1119586; GO: cyanate catabolic process (GO:0009440)

Part of: Inorganic nutrients metabolism